# Nutrient uptake > metal homeostasis > reduction-based strategy uptake > metal ion-chelate reductase (FRO)

Organism: Malus domestica
Source: MapMan bin assignment (PLAZA 5.0)

Genes assigned to this bin (8):
- MD01G1068100
- MD01G1068200
- MD01G1207200
- MD06G1166400
- MD07G1278000
- MD07G1278100
- MD08G1250800
- MD15G1140500

Identifier: 25.4.1.1
Parent bin: Nutrient uptake > metal homeostasis > reduction-based strategy uptake
